A KEGG organism pathway
Organism: Prionailurus viverrinus (fishing cat) (Eukaryotes > Animals > Mammals > Carnivora)
Genes are placed on KEGG's reference pathway by orthology. The organism may not use every step.

[Reaction sequence 1]
(1) beta-D-Glucose 6-phosphate => D-Glucono-1,5-lactone 6-phosphate. beta-D-Glucose 6-phosphate + NADP+ <=> D-Glucono-1,5-lactone 6-phosphate + NADPH + H+ (R02736, EC 1.1.1.363, 1.1.1.49). Catalysed by glucose-6-phosphate 1-dehydrogenase: G6PD (125159285); hexose-6-phosphate dehydrogenase: H6PD (125172593). Alternatively: beta-D-Glucose 6-phosphate + NAD+ <=> D-Glucono-1,5-lactone 6-phosphate + NADH + H+ (R10907, EC 1.1.1.363). Catalysed by glucose-6-phosphate 1-dehydrogenase: G6PD.
(2) D-Glucono-1,5-lactone 6-phosphate => 6-Phospho-D-gluconate. D-Glucono-1,5-lactone 6-phosphate + H2O <=> 6-Phospho-D-gluconate (R02035, EC 3.1.1.31). Catalysed by 6-phosphogluconolactonase: PGLS (125161208); hexose-6-phosphate dehydrogenase: H6PD.
(3) 6-Phospho-D-gluconate => D-Ribulose 5-phosphate. 6-Phospho-D-gluconate + NADP+ <=> D-Ribulose 5-phosphate + CO2 + NADPH + H+ (R01528, EC 1.1.1.44). Catalysed by 6-phosphogluconate dehydrogenase: PGD (125171943). Alternatively: 6-Phospho-D-gluconate + NAD+ <=> D-Ribulose 5-phosphate + CO2 + NADH + H+ (R10221, EC 1.1.1.343). Catalysed by 6-phosphogluconate dehydrogenase: PGD.
(4) D-Ribulose 5-phosphate <=> D-Xylulose 5-phosphate (R01529, EC 5.1.3.1). Catalysed by ribulose-phosphate 3-epimerase: RPE (125171833).
(5) From the product of step 3: D-Ribulose 5-phosphate <=> D-Ribose 5-phosphate. D-Ribose 5-phosphate <=> D-Ribulose 5-phosphate (R01056, EC 5.3.1.6). Catalysed by ribose 5-phosphate isomerase A: RPIA (125162007).
(6) D-Ribose 5-phosphate + D-Xylulose 5-phosphate <=> Sedoheptulose 7-phosphate + D-Glyceraldehyde 3-phosphate. Sedoheptulose 7-phosphate + D-Glyceraldehyde 3-phosphate <=> D-Ribose 5-phosphate + D-Xylulose 5-phosphate (R01641, EC 2.2.1.1). Catalysed by transketolase: TKTL1 (125159422), TKT (125160942), TKTL2 (125163981).
(7) Sedoheptulose 7-phosphate + D-Glyceraldehyde 3-phosphate <=> D-Erythrose 4-phosphate + D-Fructose 6-phosphate (R08575, EC 2.2.1.2). Catalysed by transaldolase: TALDO1 (125176431).
(8) D-Erythrose 4-phosphate + D-Xylulose 5-phosphate <=> D-Fructose 6-phosphate + D-Glyceraldehyde 3-phosphate. D-Fructose 6-phosphate + D-Glyceraldehyde 3-phosphate <=> D-Erythrose 4-phosphate + D-Xylulose 5-phosphate (R01067, EC 2.2.1.1). Catalysed by transketolase: TKTL1, TKT, TKTL2.
(9) D-Fructose 6-phosphate <=> alpha-D-Glucose 6-phosphate. alpha-D-Glucose 6-phosphate <=> D-Fructose 6-phosphate (R13199, EC 5.3.1.9). Catalysed by glucose-6-phosphate isomerase: GPI (125152473).
(10) alpha-D-Glucose 6-phosphate <=> beta-D-Glucose 6-phosphate (R02739, EC 5.3.1.9). Catalysed by glucose-6-phosphate isomerase: GPI.

[Further reactions]
* D-Fructose 6-phosphate => D-Fructose 1,6-bisphosphate. ATP + D-Fructose 6-phosphate <=> ADP + D-Fructose 1,6-bisphosphate (R00756, EC 2.7.1.11). Catalysed by 6-phosphofructokinase 1: PFKL (125159098), PFKP (125159572), PFKM (125169658).
* D-Fructose 1,6-bisphosphate <=> D-Glyceraldehyde 3-phosphate. D-Fructose 1,6-bisphosphate <=> Glycerone phosphate + D-Glyceraldehyde 3-phosphate (R01068, EC 4.1.2.13). Catalysed by fructose-bisphosphate aldolase, class I: ALDOB (125150268), ALDOC (125151547), ALDOA (125154683).
* D-Ribose 5-phosphate <=> 5-Phospho-alpha-D-ribose 1-diphosphate. ATP + D-Ribose 5-phosphate <=> AMP + 5-Phospho-alpha-D-ribose 1-diphosphate (R01049, EC 2.7.6.1). Catalysed by ribose-phosphate pyrophosphokinase: 125149213, PRPS2 (125157358), PRPS1 (125157762), PRPS1L1 (125160386).
* D-Fructose 1,6-bisphosphate => D-Fructose 6-phosphate. D-Fructose 1,6-bisphosphate + H2O <=> D-Fructose 6-phosphate + Orthophosphate (R00762, EC 3.1.3.11). Catalysed by fructose-1,6-bisphosphatase I: FBP2 (125149824), FBP1 (125150326).
* alpha-D-Glucose 6-phosphate <=> beta-D-Fructose 6-phosphate (R02740, EC 5.3.1.9). Catalysed by glucose-6-phosphate isomerase: GPI.
* D-Gluconic acid => 6-Phospho-D-gluconate. ATP + D-Gluconic acid <=> ADP + 6-Phospho-D-gluconate (R01737, EC 2.7.1.12). Catalysed by gluconokinase: IDNK (125150148).
* D-Glycerate => 2-Phospho-D-glycerate. D-Glycerate + ATP <=> 2-Phospho-D-glycerate + ADP (R08572, EC 2.7.1.165). Catalysed by glycerate 2-kinase: GLYCTK (125155820).
* D-Glucono-1,5-lactone => D-Gluconic acid. D-Glucono-1,5-lactone + H2O <=> D-Gluconic acid (R01519, EC 3.1.1.17). Catalysed by gluconolactonase: RGN (125157410).
* D-Ribose <=> D-Ribose 5-phosphate. ATP + D-Ribose <=> ADP + D-Ribose 5-phosphate (R01051, EC 2.7.1.15). Catalysed by ribokinase: RBKS (125162703).
* alpha-D-Ribose 1-phosphate <=> D-Ribose 5-phosphate (R01057, EC 5.4.2.2, 5.4.2.7). Catalysed by phosphoglucomutase: PGM1 (125173426); phosphoglucomutase / phosphopentomutase: PGM2 (125164028).
* Sedoheptulose => Sedoheptulose 7-phosphate. ATP + Sedoheptulose <=> ADP + Sedoheptulose 7-phosphate (R01844, EC 2.7.1.14). Catalysed by sedoheptulokinase: SHPK (125151644).
* 2-Deoxy-D-ribose 1-phosphate <=> 2-Deoxy-D-ribose 5-phosphate (R02749, EC 5.4.2.7). Catalysed by phosphoglucomutase / phosphopentomutase: PGM2.
* 2-Deoxy-D-ribose 5-phosphate <=> D-Glyceraldehyde 3-phosphate. 2-Deoxy-D-ribose 5-phosphate <=> D-Glyceraldehyde 3-phosphate + Acetaldehyde (R01066, EC 4.1.2.4). Catalysed by deoxyribose-phosphate aldolase: DERA (125169906).
* Deoxyribose <=> 2-Deoxy-D-ribose 5-phosphate. 2-Deoxy-D-ribose 5-phosphate + ADP <=> Deoxyribose + ATP (R02750, EC 2.7.1.15). Catalysed by ribokinase: RBKS.

Name of this pathway: Pentose phosphate pathway - Prionailurus viverrinus (fishing cat)
KEGG pathway pviv00030
Class: Metabolism > Carbohydrate metabolism

[Modules complete in this genome]
* Pentose phosphate pathway (Pentose phosphate cycle) (M00004)
* PRPP biosynthesis, ribose-5P => PRPP (M00005)
* Pentose phosphate pathway, oxidative phase, glucose-6P => ribulose-5P (M00006)
* Pentose phosphate pathway, non-oxidative phase, fructose-6P => ribose-5P (M00007)
